Drug metabolism in Sarcophilus harrisii (part 2 of 3)
Subsystem of 9305 (GEMsforTrophicLevels), a genome-scale metabolic model of Sarcophilus harrisii. It holds 542 reactions and 41 genes.

169. uptake of rosuvastatin by enterocytes
   HCO3- [cytosol] + rosuvastatin [extracellular] ⇌ HCO3- [extracellular] + rosuvastatin [cytosol]
   Genes: SLCO2B1 or SLCO1A2

170. uptake of simvastatin by hepatocytes
   HCO3- [cytosol] + simvastatin lactone form [extracellular] ⇌ HCO3- [extracellular] + simvastatin lactone form [cytosol]
   Genes: LOC100923007 or LOC100923273
   Evidence: PMID 21245207, 19785645, 21942630, 21436344

171. uptake of torasemide into enterocytes via antiport
   HCO3- [cytosol] + Torasemide [extracellular] ⇌ HCO3- [extracellular] + Torasemide [cytosol]

172. efflux of Torasemide into hepatic vein
   chloride [extracellular] + Torasemide [cytosol] ⇌ chloride [cytosol] + Torasemide [extracellular]
   Evidence: PMID 9474471, 16934049, 10919840

173. uptake of Losartan-E3174 into hepatocytes
   chloride [cytosol] + Losartan-E3174/ losartan-M6 [extracellular] ⇌ chloride [extracellular] + Losartan-E3174/ losartan-M6 [cytosol]
   Evidence: PMID 12024214

174. uptake of Losartan-E3174 into hepatocytes via diffusion
   Losartan-E3174/ losartan-M6 [extracellular] ⇌ Losartan-E3174/ losartan-M6 [cytosol]
   Evidence: PMID 16029066

175. LST4EXPitr
   Losartan-E3174/ losartan-M6 [endoplasmic reticulum] ⇌ Losartan-E3174/ losartan-M6 [cytosol]

176. uptake of Losartan-N2-glucuronide / Losartan-M7 into hepatocytes
   chloride [cytosol] + Losartan-N2-glucuronide / Losartan-M7 [extracellular] ⇌ chloride [extracellular] + Losartan-N2-glucuronide / Losartan-M7 [cytosol]
   Evidence: PMID 12024214

177. uptake of Losartan-N2-glucuronide / Losartan-M7 into hepatocytes via diffusion
   Losartan-N2-glucuronide / Losartan-M7 [extracellular] ⇌ Losartan-N2-glucuronide / Losartan-M7 [cytosol]
   Evidence: PMID 16029066

178. LSTNM7itr
   Losartan-N2-glucuronide / Losartan-M7 [endoplasmic reticulum] ⇌ Losartan-N2-glucuronide / Losartan-M7 [cytosol]

179. uptake of losartan via antiport into enterocytes
   chloride [cytosol] + Losartan [extracellular] ⇌ chloride [extracellular] + Losartan [cytosol]
   Evidence: PMID 12024214

180. efflux of losartan by P-gp from the enterocytes into lumen, EC 3.6.3.44
   ATP [cytosol] + H2O [cytosol] + Losartan [cytosol] → ADP [cytosol] + H+ [cytosol] + Pi [cytosol] + Losartan [extracellular]
   Genes: LOC100917353 or LOC100932550
   Evidence: PMID 20103563

181. uptake of losartan via diffusion into enterocytes
   Losartan [extracellular] ⇌ Losartan [cytosol]
   Evidence: PMID 10725273, 18824524

182. LSTNitr
   Losartan [cytosol] ⇌ Losartan [endoplasmic reticulum]

183. oxidation of losartan to active metabolite EXP3174 (M6) in hepatocytes, EC 1.14.13.-
   O2 + Losartan → H+ + H2O + Losartan-E3174/ losartan-M6  (endoplasmic reticulum)
   Genes: LOC100918011
   Evidence: PMID 16029066, 7736913, 1352222, 8529329, 7736926, 11408373

184. glucuronidation of losartan-M6 to losartan-M4 in hepatocytes
   UDP-glucuronate + Losartan-E3174/ losartan-M6 → UDP + Losartan-M4 (glucuronide derivative)  (endoplasmic reticulum)
   Evidence: PMID 16029066, 1352222, 18378273

185. LSTNM4itr
   Losartan-M4 (glucuronide derivative) [cytosol] ⇌ Losartan-M4 (glucuronide derivative) [endoplasmic reticulum]

186. oxidation of losartan to Losartan-M1 in hepatocytes, EC 1.14.13.-
   H+ + NADPH + O2 + Losartan → H2O + NADP+ + Losartan-M1  (endoplasmic reticulum)
   Genes: LOC100918011
   Evidence: PMID 16029066, 1352222, 18378273

187. LSTNM1itr
   Losartan-M1 [cytosol] ⇌ Losartan-M1 [endoplasmic reticulum]

188. oxidation of losartan to Losartan-M2 in hepatocytes, EC 1.14.13.-
   H+ + NADPH + O2 + Losartan → H2O + NADP+ + Losartan-M2  (endoplasmic reticulum)
   Genes: LOC100918011
   Evidence: PMID 16029066, 1352222, 18378273

189. LSTNM2itr
   Losartan-M2 [cytosol] ⇌ Losartan-M2 [endoplasmic reticulum]

190. oxidation of losartan to Losartan-M5 in hepatocytes, EC 1.14.13.-
   H+ + NADPH + O2 + Losartan → H2O + NADP+ + Losartan-M5  (endoplasmic reticulum)
   Genes: LOC100918011
   Evidence: PMID 16029066, 1352222, 18378273

191. LSTNM5itr
   Losartan-M5 [cytosol] ⇌ Losartan-M5 [endoplasmic reticulum]

192. glucuronidation of losartan to losartan-M7/Losartan-N2-glucuronide in hepatocytes, EC 2.4.1.17
   UDP-glucuronate + Losartan → UDP + Losartan-N2-glucuronide / Losartan-M7  (endoplasmic reticulum)
   Genes: LOC100919527
   Evidence: PMID 16029066, 1352222, 18378273

193. efflux of Torasemide-M1 into hepatic vein
   chloride [extracellular] + Torasemide-M1 [cytosol] ⇌ chloride [cytosol] + Torasemide-M1 [extracellular]
   Evidence: PMID 9474471, 16934049, 10919840

194. efflux of Torasemide-M3 into hepatic vein
   chloride [extracellular] + Torasemide-M3 [cytosol] ⇌ chloride [cytosol] + Torasemide-M3 [extracellular]
   Evidence: PMID 9474471, 16934049, 10919840

195. efflux of Torasemide-M5 into hepatic vein
   chloride [extracellular] + Torasemide-M5 [cytosol] ⇌ chloride [cytosol] + Torasemide-M5 [extracellular]
   Evidence: PMID 9474471, 16934049, 10919840

196. uptake of torasemide into hepatocytes via OAT1
   AKG [cytosol] + Na+ [extracellular] + Torasemide [extracellular] ⇌ AKG [extracellular] + Na+ [cytosol] + Torasemide [cytosol]
   Genes: LOC100919715
   Evidence: PMID 15039295, 16934049, 15592327, 10919840

197. uptake of torasemide into enterocytes via diffusion
   Torasemide [extracellular] ⇌ Torasemide [cytosol]

198. TMDitr
   Torasemide [cytosol] ⇌ Torasemide [endoplasmic reticulum]

199. hydroxylation of torasemide to torasemide-M3 in hepatocytes
   H+ + NADPH + O2 + Torasemide → H2O + NADP+ + Torasemide-M3  (endoplasmic reticulum)
   Evidence: PMID 7891318, 9474471, 15592327, 16969365, 19442083

200. TMDM3itr
   Torasemide-M3 [cytosol] ⇌ Torasemide-M3 [endoplasmic reticulum]

201. efflux of simvastatin by P-gp from the enterocytes into lumen, EC 3.6.3.44
   ATP [cytosol] + H2O [cytosol] + simvastatin lactone form [cytosol] → ADP [cytosol] + H+ [cytosol] + Pi [cytosol] + simvastatin lactone form [extracellular]
   Genes: LOC100917353 or LOC100932550
   Evidence: PMID 15616150

202. uptake of simvastatin by enterocytes
   simvastatin lactone form [extracellular] ⇌ simvastatin lactone form [cytosol]
   Evidence: PMID 16714062

203. conversion of simvastatin pro-drug to active form, EC 3.1.1.2
   H2O + simvastatin lactone form → H+ + simvastatin dihydroxy acid form  (cytosol)
   Genes: LOC100929514
   Evidence: PMID 1976071, 9321523, 1971563, 11950779

204. efflux of simvastatin dihydroxy acid form into bile
   ATP [cytosol] + H2O [cytosol] + simvastatin dihydroxy acid form [cytosol] → ADP [cytosol] + H+ [cytosol] + Pi [cytosol] + simvastatin dihydroxy acid form [extracellular]
   Genes: LOC100917353 or LOC100932550
   Evidence: PMID 19482594, 16321621, 15497697

205. efflux of simvastatin dihydroxy acid form into hepatic vein
   simvastatin dihydroxy acid form [cytosol] ⇌ simvastatin dihydroxy acid form [extracellular]
   Evidence: PMID 1971563

206. conversion of open acid form to lactone form of simvastatin
   ATP + simvastatin dihydroxy acid form → AMP + PPi + simvastatin lactone form  (cytosol)
   Evidence: PMID 11950779

207. SMVitr
   simvastatin lactone form [cytosol] ⇌ simvastatin lactone form [endoplasmic reticulum]

208. formation of 3,5-dihydrodoil simvastatin, EC 1.14.13.-, 1.14.14.1
   H+ + NADPH + O2 + simvastatin lactone form → NADP+ + 3',5'-dihydrodiol-simvastatin-lactone form  (endoplasmic reticulum)
   Genes: LOC100918011 or LOC100926939
   Evidence: PMID 9321523

209. 35DSMVitr
   3',5'-dihydrodiol-simvastatin-lactone form [endoplasmic reticulum] ⇌ 3',5'-dihydrodiol-simvastatin-lactone form [cytosol]

210. efflux of 3,5-dihydrodiol-simvastatin-lactone form into bile
   ATP [cytosol] + H2O [cytosol] + 3',5'-dihydrodiol-simvastatin-lactone form [cytosol] → ADP [cytosol] + H+ [cytosol] + Pi [cytosol] + 3',5'-dihydrodiol-simvastatin-lactone form [extracellular]
   Evidence: PMID 19482594, 16321621, 15497697

211. oxidation of simvastatin to 6-beta-hydroxy simvastatin, EC 1.14.13.-, 1.14.14.1
   H+ + NADPH + O2 + simvastatin lactone form → H2O + NADP+ + 6'-beta-hydroxy simvastatin lactone  (endoplasmic reticulum)
   Genes: LOC100918011 or LOC100926939
   Evidence: PMID 9321523, 9804052, 1976071, 1971563, 15998357, 9217719, 16388406

212. acid catalyzed rearrangement of 6-beta-hydroxy-simvastatin to 3-hydroxy simvastatin, EC 1.14.13.-, 1.14.14.1
   6'-beta-hydroxy simvastatin lactone → 3'-hydroxy-simvastatin-lactone form  (endoplasmic reticulum)
   Genes: LOC100918011 or LOC100926939
   Evidence: PMID 9321523, 9804052, 1976071, 1971563, 15998357, 9217719, 16388406

213. 3HSMVitr
   3'-hydroxy-simvastatin-lactone form [endoplasmic reticulum] ⇌ 3'-hydroxy-simvastatin-lactone form [cytosol]

214. conversion of 3-hydroxy simvastatin lactone to acid form, EC 3.1.1.2
   H2O + 3'-hydroxy-simvastatin-lactone form → H+ + 3'-hydroxy-simvastatin-acid form  (cytosol)
   Genes: LOC100929514
   Evidence: PMID 1976071, 9321523

215. efflux of 3-hydroxy-simvastatin-acid form into bile
   ATP [cytosol] + H2O [cytosol] + 3'-hydroxy-simvastatin-acid form [cytosol] → ADP [cytosol] + H+ [cytosol] + Pi [cytosol] + 3'-hydroxy-simvastatin-acid form [extracellular]
   Evidence: PMID 19482594, 16321621, 15497697

216. 6HSMVitr
   6'-beta-hydroxy simvastatin lactone [endoplasmic reticulum] ⇌ 6'-beta-hydroxy simvastatin lactone [cytosol]

217. conversion of 6-beta-hydroxy simvastatin lactone to acid form, EC 3.1.1.2
   H2O + 6'-beta-hydroxy simvastatin lactone → H+ + 6'-beta-hydroxy simvastatin acid  (cytosol)
   Genes: LOC100929514
   Evidence: PMID 1976071, 9321523

218. efflux of 6-beta-hydroxy simvastatin acid into bile
   ATP [cytosol] + H2O [cytosol] + 6'-beta-hydroxy simvastatin acid [cytosol] → ADP [cytosol] + H+ [cytosol] + Pi [cytosol] + 6'-beta-hydroxy simvastatin acid [extracellular]
   Evidence: PMID 19482594, 16321621, 15497697

219. oxidation of simvastatin to 6-exomethylene lactone form, EC 1.14.13.-, 1.14.14.1
   H+ + NADPH + O2 + simvastatin lactone form → 2 H2O + NADP+ + 6'-exomethylene-simvastatin-lactone form  (endoplasmic reticulum)
   Genes: LOC100918011 or LOC100926939
   Evidence: PMID 9321523, 9804052, 1976071, 1971563, 15998357, 9217719, 16388406

220. oxidation of 6-exomethylene simvastatin to 6-beta-hydroxy carboxy simvastatin lactone form, EC 1.14.13.-, 1.14.14.1
   NADPH + 2 O2 + 6'-exomethylene-simvastatin-lactone form → H2O2 + NADP+ + 6'-beta-carboxy-simvastatin-lactone form  (endoplasmic reticulum)
   Genes: LOC100918011 or LOC100926939
   Evidence: PMID 9321523, 9804052, 1976071, 1971563, 15998357, 9217719, 16388406

221. 6CSMVitr
   6'-beta-carboxy-simvastatin-lactone form [cytosol] ⇌ 6'-beta-carboxy-simvastatin-lactone form [endoplasmic reticulum]

222. oxidation of 6-exomethylene simvastatin to 6-beta-hydroxy methyl simvastatin, EC 1.14.13.-, 1.14.14.1
   H+ + H2O + NADPH + O2 + 6'-exomethylene-simvastatin-lactone form → H2O2 + NADP+ + 6'-beta-hydroxy-methyl-simvastatin-lactone form  (endoplasmic reticulum)
   Genes: LOC100918011 or LOC100926939
   Evidence: PMID 9321523, 9804052, 1976071, 1971563, 15998357, 9217719, 16388406

223. 6HMSMVitr
   6'-beta-hydroxy-methyl-simvastatin-lactone form [cytosol] ⇌ 6'-beta-hydroxy-methyl-simvastatin-lactone form [endoplasmic reticulum]

224. SMVACIDitr
   simvastatin dihydroxy acid form [cytosol] ⇌ simvastatin dihydroxy acid form [endoplasmic reticulum]

225. glucuronidation of the open acid form of simvastatin, EC 2.4.1.17
   UDP-glucuronate + simvastatin dihydroxy acid form → UDP + simvastatin-acyl-glucuronide  (endoplasmic reticulum)
   Genes: LOC100919527
   Evidence: PMID 11950779

226. beta-glucuronidation of simvastatin-acyl-glucuronide to simvastatin dihydroxy acid form, EC 3.2.1.31
   H2O + simvastatin-acyl-glucuronide → glucuronate + H+ + simvastatin dihydroxy acid form  (endoplasmic reticulum)
   Genes: GUSB
   Evidence: PMID 11950779

227. spontaneous conversion of glucuronide to lactone form of simvastatin
   simvastatin-acyl-glucuronide → glucuronate + simvastatin lactone form  (endoplasmic reticulum)
   Evidence: PMID 11950779

228. efflux of rosuvastatin by BCRP from the enterocytes into lumen
   ATP [cytosol] + H2O [cytosol] + rosuvastatin [cytosol] → ADP [cytosol] + H+ [cytosol] + Pi [cytosol] + rosuvastatin [extracellular]
   Genes: ABCG2
   Evidence: PMID 23140240

229. exit of rosuvastatin into hepatic vein
   rosuvastatin [cytosol] ⇌ rosuvastatin [extracellular]
   Evidence: PMID 11256847, 14693307

230. RSVitr
   rosuvastatin [cytosol] ⇌ rosuvastatin [endoplasmic reticulum]

231. glucuronidation of rosuvastatin in hepatocytes
   2 UDP-glucuronate + rosuvastatin → 2 UDP + rosuvastatin-glucuronide  (endoplasmic reticulum)
   Evidence: PMID 14693307, 11256847, 22108655

232. spontaneous conversion to rosuvastatin-5S-lactone in hepatocytes
   rosuvastatin-glucuronide → 2 glucuronate + rosuvastatin-5S-lactone  (endoplasmic reticulum)
   Evidence: PMID 14693307, 11256847, 22108655, 11950779, 15801541

233. RSVLACitr
   rosuvastatin-5S-lactone [cytosol] ⇌ rosuvastatin-5S-lactone [endoplasmic reticulum]

234. beta-glucuronidase of rosuvastatin-glucuronide in hepatocytes
   2 H2O + rosuvastatin-glucuronide → 2 glucuronate + 2 H+ + rosuvastatin  (endoplasmic reticulum)
   Evidence: PMID 14693307, 11256847, 22108655, 11950779, 15801541

235. isomerization of pravastatin to 3-alpha-iso-pravastatin in hepatocytes
   pravastatin → 3-alpha-iso-pravastatin  (cytosol)
   Evidence: PMID 9929499, 1680649, 11192473, 9804052

236. isomerization of pravastatin to 6-epi-pravastatin in hepatocytes
   pravastatin → 6-epipravastatin  (cytosol)
   Evidence: PMID 9929499, 1680649, 11192473, 9804052

237. pravastatin efflux into lumen for excretion into feces
   ATP [cytosol] + H2O [cytosol] + pravastatin [cytosol] → ADP [cytosol] + H+ [cytosol] + Pi [cytosol] + pravastatin [extracellular]
   Genes: ABCG2 or ABCC2
   Evidence: PMID 17177112

238. uptake of pravastatin by enterocytes via proton coupled mechanism
   H+ [extracellular] + pravastatin [extracellular] ⇌ H+ [cytosol] + pravastatin [cytosol]
   Evidence: PMID 11192473, 1680649

239. pravastatin exit into portal blood
   pravastatin [cytosol] ⇌ pravastatin [extracellular]
   Evidence: PMID 11192473

240. PVSitr
   pravastatin [cytosol] ⇌ pravastatin [endoplasmic reticulum]

241. conversion of pravastatin to 3-alpha-5-beta-dihydroxy pravastatin in entercoytes, EC 1.14.13.-
   H+ + 2 NADPH + 2 O2 + pravastatin → 2 H2O + 2 NADP+ + 3'-alpha,5'beta-dihydroxy-pravastatin / 3'-alpha5'beta6'beta-trihydroxy pravastatin  (endoplasmic reticulum)
   Genes: LOC100918011
   Evidence: PMID 9929499, 1680649, 9804052, 11192473

242. oxidation of pravastatin to 3-hydroxy pravastatin in hepatocytes, EC 1.14.13.-, 1.14.13.30
   H+ + NADPH + O2 + pravastatin → H2O + NADP+ + 3'-S-hydroxy-pravastatin  (endoplasmic reticulum)
   Genes: LOC100918011
   Evidence: PMID 9929499, 1680649, 9804052, 11192473

243. oxidation of pravastatin to desacyl pravastatin in hepatocytes, EC 1.14.13.-
   6 H+ + NADPH + 5 SAH + pravastatin → 2 H2O + NADP+ + 5 SAM + desacyl dehydro-pravastatin  (endoplasmic reticulum)
   Genes: LOC100918011
   Evidence: PMID 9929499, 1680649, 9804052, 11192474

244. DSPVSitr
   desacyl dehydro-pravastatin [endoplasmic reticulum] ⇌ desacyl dehydro-pravastatin [cytosol]

245. efflux of desacyl dehydro-pravastatin into bile
   ATP [cytosol] + H2O [cytosol] + desacyl dehydro-pravastatin [cytosol] → ADP [cytosol] + H+ [cytosol] + Pi [cytosol] + desacyl dehydro-pravastatin [extracellular]
   Genes: ABCG2 or ABCC2 or ABCB11
   Evidence: PMID 16714062, 17177112

246. exit of desacyl dehydro-pravastatin into hepatic vein
   desacyl dehydro-pravastatin [cytosol] ⇌ desacyl dehydro-pravastatin [extracellular]
   Evidence: PMID 1680649, 11192473, 9804052, 16714062, 18563955

247. glucuronidation of pravastatin in hepatocytes
   UDP-glucuronate + pravastatin → H+ + UDP + pravastatin glucuronide  (endoplasmic reticulum)
   Evidence: PMID 1680649, 11950779

248. PVSGLUCitr
   pravastatin glucuronide [endoplasmic reticulum] ⇌ pravastatin glucuronide [cytosol]

249. efflux of pravastatin glucuronide into bile
   ATP [cytosol] + H2O [cytosol] + pravastatin glucuronide [cytosol] → ADP [cytosol] + H+ [cytosol] + Pi [cytosol] + pravastatin glucuronide [extracellular]
   Genes: ABCG2 or ABCC2 or ABCB11
   Evidence: PMID 16714062, 17177112

250. exit of pravastatin glucuronide into hepatic vein
   pravastatin glucuronide [cytosol] ⇌ pravastatin glucuronide [extracellular]
   Evidence: PMID 1680649, 11192473, 9804052, 16714062, 18563955

251. formation of triol metabolite of pravastatin in hepatocytes, EC 1.14.13.-
   2 H+ + 2 NADPH + 2 O2 + pravastatin → H2O2 + 2 NADP+ + triol metabolite of pravastatin  (endoplasmic reticulum)
   Genes: LOC100918011
   Evidence: PMID 9929499, 1680649, 9804052, 11192474

252. oxidation of triol metabolite to 3-keto-5,6,-dihydroxy-pravastatin in hepatocytes, EC 1.14.13.-
   H+ + NADPH + O2 + triol metabolite of pravastatin → 2 H2O + NADP+ + 3-keto-5,6,-dihydroxy-pravastatin  (endoplasmic reticulum)
   Genes: LOC100918011
   Evidence: PMID 9929499, 1680649, 9804052, 11192474

253. 56DHPVSitr
   3-keto-5,6,-dihydroxy-pravastatin [endoplasmic reticulum] ⇌ 3-keto-5,6,-dihydroxy-pravastatin [cytosol]

254. efflux of 3-keto-5,6,-dihydroxy-pravastatin into bile
   ATP [cytosol] + H2O [cytosol] + 3-keto-5,6,-dihydroxy-pravastatin [cytosol] → ADP [cytosol] + H+ [cytosol] + Pi [cytosol] + 3-keto-5,6,-dihydroxy-pravastatin [extracellular]
   Genes: ABCG2 or ABCC2 or ABCB11
   Evidence: PMID 16714062, 17177112

255. exit of 3-keto-5,6,-dihydroxy-pravastatin into hepatic vein
   3-keto-5,6,-dihydroxy-pravastatin [cytosol] ⇌ 3-keto-5,6,-dihydroxy-pravastatin [extracellular]
   Evidence: PMID 1680649, 11192473, 9804052, 16714062, 18563955

256. TRIPVSitr
   triol metabolite of pravastatin [endoplasmic reticulum] ⇌ triol metabolite of pravastatin [cytosol]

257. efflux of triol metabolite of pravastatin into bile
   ATP [cytosol] + H2O [cytosol] + triol metabolite of pravastatin [cytosol] → ADP [cytosol] + H+ [cytosol] + Pi [cytosol] + triol metabolite of pravastatin [extracellular]
   Genes: ABCG2 or ABCC2 or ABCB11
   Evidence: PMID 16714062, 17177112

258. exit of triol metabolite of pravastatin into hepatic vein
   triol metabolite of pravastatin [cytosol] ⇌ triol metabolite of pravastatin [extracellular]
   Evidence: PMID 1680649, 11192473, 9804052, 16714062, 18563955

259. efflux of pitavastatin by BCRP from the enterocytes into lumen
   ATP [cytosol] + H2O [cytosol] + pitavastatin [cytosol] → ADP [cytosol] + H+ [cytosol] + Pi [cytosol] + pitavastatin [extracellular]
   Genes: ABCG2
   Evidence: PMID 23140240

260. efflux of pitavastatin from enterocytes into portal blood
   pitavastatin [cytosol] ⇌ pitavastatin [extracellular]
   Evidence: PMID 17721009, 17657716, 17086094

261. PTVSTitr
   pitavastatin [cytosol] ⇌ pitavastatin [endoplasmic reticulum]

262. glucuronidation of pitavastatin in hepatocytes, EC 2.4.1.17
   2 UDP-glucuronate + pitavastatin → 2 UDP + pitavastatin-glucuronide  (endoplasmic reticulum)
   Genes: ENSSHAG00000000317 or LOC100919527
   Evidence: PMID 12519692, 15801541, 11950779

263. spontaneous conversion of glucuronide to lactone form of pitavastatin in hepatocytes
   pitavastatin-glucuronide → 2 glucuronate + pitavastatin-lactone  (endoplasmic reticulum)
   Evidence: PMID 12519692, 15801541, 11950779

264. hydrolysis of latone to free acid form of pitavastatin in hepatocytes, EC 3.1.1.2
   2 H2O + pitavastatin-lactone → 2 H+ + pitavastatin  (endoplasmic reticulum)
   Genes: LOC100929514
   Evidence: PMID 12519692, 15801541, 11950779

265. oxidation of pitavastatin to pitavastatin-M3 in hepatocytes, EC 1.14.13.-
   O2 + pitavastatin → 2 H2O + pitavastatin-M3  (endoplasmic reticulum)
   Genes: LOC100918011
   Evidence: PMID 12519692, 10077432

266. PTVSTM3itr
   pitavastatin-M3 [cytosol] ⇌ pitavastatin-M3 [endoplasmic reticulum]

267. PTVSTLACitr
   pitavastatin-lactone [endoplasmic reticulum] ⇌ pitavastatin-lactone [cytosol]

268. exit of pravastatin-lactone into hepatic vein
   pitavastatin-lactone [cytosol] ⇌ pitavastatin-lactone [extracellular]
   Evidence: PMID 12519692, 22356292

269. release of S-carboxy ibuprofen glucuronide into hepatic vein
   S-carboxy ibuprofen glucuronide [cytosol] ⇌ S-carboxy ibuprofen glucuronide [extracellular]
   Evidence: PMID 9515184

270. release of R-carboxy ibuprofen into hepatic vein
   R-carboxy ibuprofen [cytosol] ⇌ R-carboxy ibuprofen [extracellular]
   Evidence: PMID 9515184

271. release of S-carboxy ibuprofen into hepatic vein
   S-carboxy ibuprofen [cytosol] ⇌ S-carboxy ibuprofen [extracellular]
   Evidence: PMID 9515184

272. oxidation of methyl-hydroxy-gliclazide to carboxy-gliclazide in hepatocytes
   O2 + Methyl-hydroxy-gliclazide → H+ + H2O + carboxy-gliclazide  (endoplasmic reticulum)
   Evidence: PMID 18204476, 1794262, 17517049, 8825191, 3984386

273. CRGLZitr
   carboxy-gliclazide [endoplasmic reticulum] ⇌ carboxy-gliclazide [cytosol]

274. excretion of carboxy-gliclazide into bile
   ATP [cytosol] + H2O [cytosol] + carboxy-gliclazide [cytosol] → ADP [cytosol] + H+ [cytosol] + Pi [cytosol] + carboxy-gliclazide [extracellular]
   Evidence: PMID 1794262

275. excretion of carboxy-gliclazide into hepatic vein
   carboxy-gliclazide [cytosol] ⇌ carboxy-gliclazide [extracellular]
   Evidence: PMID 8825191

276. de-lactonization of cerivastatin-M31 to cerivastatin-M23 in hepatocytes
   H+ + H2O + SAH + cerivastatin-M31 → SAM + cerivastatin-M23  (cytosol)
   Evidence: PMID 9172950, 11950779, 15801541

277. efflux of cerivastatin-M23 into bile
   ATP [cytosol] + H2O [cytosol] + cerivastatin-M23 [cytosol] → ADP [cytosol] + H+ [cytosol] + Pi [cytosol] + cerivastatin-M23 [extracellular]
   Genes: ABCG2

278. exit of cerivastatin-M23 into hepatic vein
   cerivastatin-M23 [cytosol] ⇌ cerivastatin-M23 [extracellular]
   Evidence: PMID 10976657

279. exit of deoxy-fluvastatin-dinor into hepatic vein for excretion in urine
   deoxy-fluvastatin-dinor [cytosol] ⇌ deoxy-fluvastatin-dinor [extracellular]
   Evidence: PMID 8104114, 11368292

280. efflux of N-desisopropyl-fluvastatin into bile for excretion into faeces
   ATP [cytosol] + H2O [cytosol] + N-desisopropyl-fluvastatin [cytosol] → ADP [cytosol] + H+ [cytosol] + Pi [cytosol] + N-desisopropyl-fluvastatin [extracellular]
   Evidence: PMID 16046661, 16026004, 11368292

281. efflux of 31-O-Desmethyl,19-Hydroxy,37, 39-Epoxy-tacrolimus into bile
   ATP [cytosol] + H2O [cytosol] + 31-O-Desmethyl,19-Hydroxy,37, 39-Epoxy-tacrolimus [cytosol] → ADP [cytosol] + H+ [cytosol] + Pi [cytosol] + 31-O-Desmethyl,19-Hydroxy,37, 39-Epoxy-tacrolimus [extracellular]
   Evidence: PMID 10348790, 17965516, 12190331, 7534100

282. exit of 31-O-Desmethyl,19-Hydroxy,37, 39-Epoxy-tacrolimus into hepatic vein
   31-O-Desmethyl,19-Hydroxy,37, 39-Epoxy-tacrolimus [cytosol] → 31-O-Desmethyl,19-Hydroxy,37, 39-Epoxy-tacrolimus [extracellular]
   Evidence: PMID 10348790, 17965516, 12190331, 7534100

283. exit of des-isopropyl-dihydro-fluvastatin-tetranor-glucuronide into hepatic vein for excretion in urine
   des-isopropyl-dihydro-fluvastatin-tetranor-glucuronide [cytosol] ⇌ des-isopropyl-dihydro-fluvastatin-tetranor-glucuronide [extracellular]
   Evidence: PMID 8104114, 11368292

284. exit of des-isopropyl-dihydro-fluvastatin-tetranor into hepatic vein for excretion in urine
   des-isopropyl-dihydro-fluvastatin-tetranor [cytosol] ⇌ des-isopropyl-dihydro-fluvastatin-tetranor [extracellular]
   Evidence: PMID 8104114, 11368292

285. efflux of glucuronide-conjugate of 3-methoxy-acetaminophen into hepatic vein
   ATP [cytosol] + H2O [cytosol] + glucuronide-conjugate of 3-methoxy-acetaminophen [cytosol] → ADP [cytosol] + H+ [cytosol] + Pi [cytosol] + glucuronide-conjugate of 3-methoxy-acetaminophen [extracellular]
   Evidence: PMID 1026559, 11215692

286. efflux of glucuronide-thiomethyl-acetaminophen conjugate into hepatic vein
   ATP [cytosol] + H2O [cytosol] + glucuronide-thiomethyl-acetaminophen conjugate [cytosol] → ADP [cytosol] + H+ [cytosol] + Pi [cytosol] + glucuronide-thiomethyl-acetaminophen conjugate [extracellular]
   Evidence: PMID 1026559, 11215692

287. uptake of ibuprofen-R into hepatocytes
   urate [cytosol] + ibuprofen-R [extracellular] ⇌ urate [extracellular] + ibuprofen-R [cytosol]
   Evidence: PMID 9918568, 21389119, 10462545, 18309312, 12883891

288. thioesterification of ibuprofen_R in hepatocytes, EC 6.2.1.3
   ATP + CoA + ibuprofen-R → AMP + PPi + ibuprofen-CoA-R form  (cytosol)
   Genes: ACSL1
   Evidence: PMID 10725307, 1859831, 8381432, 18988084

289. chiral conversion of R to S form of iburpofen in hepatocytes, EC 5.1.99.4
   ibuprofen-CoA-R form ⇌ ibuprofen-CoA-S form  (cytosol)
   Genes: AMACR
   Evidence: PMID 8381432, 19949916

290. hydrolysis of ibuprofen-CoA in hepatocytes, EC 3.1.2.2, 3.1.2.27, 3.1.2.-
   H2O + ibuprofen-CoA-S form → CoA + H+ + ibuprofen-S  (cytosol)
   Genes: ACOT8 or LOC100913369 or LOC116419022 or ACOT11
   Evidence: PMID 9299485

291. biliary excretion of ibuprofen from hepatocytes
   ATP [cytosol] + H2O [cytosol] + ibuprofen-S [cytosol] → ADP [cytosol] + H+ [cytosol] + Pi [cytosol] + ibuprofen-S [extracellular]
   Evidence: PMID 20032540

292. uptake of ibuprofen-S into hepatocytes
   urate [cytosol] + ibuprofen-S [extracellular] ⇌ urate [extracellular] + ibuprofen-S [cytosol]
   Evidence: PMID 9918568, 21389119, 10462545, 18309312, 12883891

293. passive diffusion of ibuprofen_S
   ibuprofen-S [extracellular] ⇌ ibuprofen-S [cytosol]
   Evidence: PMID 20726987

294. IBUP Sitr
   ibuprofen-S [cytosol] ⇌ ibuprofen-S [endoplasmic reticulum]

295. oxidation of S-ibuprofen to 2-hydroxy-ibuprofen in heaptocytes, EC 1.14.13.-, 1.14.14.1
   H+ + NADPH + O2 + ibuprofen-S → H2O + NADP+ + 2-hydroxy-S-ibuprofen  (endoplasmic reticulum)
   Genes: LOC100918011
   Evidence: PMID 9296349, 12296989, 18787056

296. 2HIBUP Sitr
   2-hydroxy-S-ibuprofen [endoplasmic reticulum] ⇌ 2-hydroxy-S-ibuprofen [cytosol]

297. release of S-2-hydroxy-ibuprofen into hepatic vein
   2-hydroxy-S-ibuprofen [cytosol] ⇌ 2-hydroxy-S-ibuprofen [extracellular]
   Evidence: PMID 9515184

298. oxidation of S-ibuprofen to 3-hydroxy-ibuprofen in heaptocytes, EC 1.14.13.-, 1.14.14.1
   H+ + NADPH + O2 + ibuprofen-S → H2O + NADP+ + 3-hydroxy S-ibuprofen  (endoplasmic reticulum)
   Genes: LOC100918011
   Evidence: PMID 9296349, 18787056

299. 3HIBUP Sitr
   3-hydroxy S-ibuprofen [endoplasmic reticulum] ⇌ 3-hydroxy S-ibuprofen [cytosol]

300. release of S-3-hydroxy-ibuprofen into hepatic vein
   3-hydroxy S-ibuprofen [cytosol] ⇌ 3-hydroxy S-ibuprofen [extracellular]
   Evidence: PMID 9515184

301. taurine conjugation of S-ibuprofen
   taurine + ibuprofen-CoA-S form → CoA + H+ + taurine conjugate of S-ibuprofen  (cytosol)

302. release of taurine conjugate of S-ibuprofen into hepatic vein
   taurine conjugate of S-ibuprofen [cytosol] ⇌ taurine conjugate of S-ibuprofen [extracellular]
   Evidence: PMID 9515184

303. passive diffusion of ibuprofen_R
   ibuprofen-R [extracellular] ⇌ ibuprofen-R [cytosol]
   Evidence: PMID 20726987

304. IBUP Ritr
   ibuprofen-R [cytosol] ⇌ ibuprofen-R [endoplasmic reticulum]

305. oxidation of R-ibuprofen to 2-hydroxy-ibuprofen in heaptocytes, EC 1.14.13.-, 1.14.14.1
   H+ + NADPH + O2 + ibuprofen-R → H2O + NADP+ + 2-hydroxy-R-ibuprofen  (endoplasmic reticulum)
   Genes: LOC100918011
   Evidence: PMID 9296349, 18787056

306. 2HIBUP Ritr
   2-hydroxy-R-ibuprofen [endoplasmic reticulum] ⇌ 2-hydroxy-R-ibuprofen [cytosol]

307. release of R-2-hydroxy-ibuprofen into hepatic vein
   2-hydroxy-R-ibuprofen [cytosol] ⇌ 2-hydroxy-R-ibuprofen [extracellular]
   Evidence: PMID 9515184

308. oxidation of R-ibuprofen to 3-hydroxy-ibuprofen in heaptocytes, EC 1.14.13.-, 1.14.14.1
   H+ + NADPH + O2 + ibuprofen-R → H2O + NADP+ + 3-hydroxy R-ibuprofen  (endoplasmic reticulum)
   Genes: LOC100918011
   Evidence: PMID 9296349, 18787056

309. 3HIBUP Ritr
   3-hydroxy R-ibuprofen [endoplasmic reticulum] ⇌ 3-hydroxy R-ibuprofen [cytosol]

310. release of R-3-hydroxy-ibuprofen into hepatic vein
   3-hydroxy R-ibuprofen [cytosol] ⇌ 3-hydroxy R-ibuprofen [extracellular]
   Evidence: PMID 9515184

311. efflux of Losartan-N1-glucuronide into hepatic vein
   Losartan-N1-glucuronide [cytosol] ⇌ Losartan-N1-glucuronide [extracellular]
   Evidence: PMID 9918907, 16029066, 9518174, 1352222

312. efflux of Losartan-M1 into hepatic vein
   Losartan-M1 [cytosol] ⇌ Losartan-M1 [extracellular]
   Evidence: PMID 9918907, 16029066, 9518174, 1352222

313. efflux of Losartan-M2 into hepatic vein
   Losartan-M2 [cytosol] ⇌ Losartan-M2 [extracellular]
   Evidence: PMID 9918907, 16029066, 9518174, 1352222

314. efflux of Losartan-M4 (glucuronide derivative) into hepatic vein
   Losartan-M4 (glucuronide derivative) [cytosol] ⇌ Losartan-M4 (glucuronide derivative) [extracellular]
   Evidence: PMID 9918907, 16029066, 9518174, 1352222

315. efflux of Losartan-M5 into hepatic vein
   Losartan-M5 [cytosol] ⇌ Losartan-M5 [extracellular]
   Evidence: PMID 9918907, 16029066, 9518174, 1352222

316. efflux of N-desmethyl-rosuvastatin into bile
   ATP [cytosol] + H2O [cytosol] + N-desmethyl-rosuvastatin [cytosol] → ADP [cytosol] + H+ [cytosol] + Pi [cytosol] + N-desmethyl-rosuvastatin [extracellular]
   Genes: ABCG2

317. oxidation of nifepine to nitropyridine metabolite in hepatocytes
   NADP+ + nifedipine → H+ + NADPH + Nitropyridine metabolite of nifedipine  (cytosol)
   Evidence: PMID 3203042, 12814972, 3609112

318. exit of nitropyridine metabolite of nifedipine into portal vein
   Nitropyridine metabolite of nifedipine [cytosol] ⇌ Nitropyridine metabolite of nifedipine [extracellular]
   Evidence: PMID 3203042

319. NFDNPYitr
   Nitropyridine metabolite of nifedipine [cytosol] ⇌ Nitropyridine metabolite of nifedipine [endoplasmic reticulum]

320. demethylation of nitropyridine metabolite of nifedipine in hepatocytes
   SAH + Nitropyridine metabolite of nifedipine → SAM + acid metabolite of nifedipine  (endoplasmic reticulum)
   Evidence: PMID 3203042, 12814972, 3609112

321. oxidation of acid metabolite of nifedipine in hepatocytes, EC 1.14.13.-, 1.14.14.1
   H+ + NADPH + O2 + acid metabolite of nifedipine → H2O + NADP+ + hydroxy metabolite of nifedipine  (endoplasmic reticulum)
   Genes: LOC100918011
   Evidence: PMID 3203042, 12814972, 3609112

322. NFDOHitr
   hydroxy metabolite of nifedipine [endoplasmic reticulum] ⇌ hydroxy metabolite of nifedipine [cytosol]

323. lactonization of hydroxy metabolite of nifedipine in hepatocytes
   H+ + hydroxy metabolite of nifedipine ⇌ H2O + lactone form of nifedipine  (cytosol)
   Evidence: PMID 3203042, 12814972, 3609112

324. exit of lactone form of nifedipine into portal vein
   lactone form of nifedipine [cytosol] ⇌ lactone form of nifedipine [extracellular]
   Evidence: PMID 3203042

325. exit of hydroxy metabolite of nifedipine into portal vein
   hydroxy metabolite of nifedipine [cytosol] ⇌ hydroxy metabolite of nifedipine [extracellular]
   Evidence: PMID 3203042

326. NFDACitr
   acid metabolite of nifedipine [endoplasmic reticulum] ⇌ acid metabolite of nifedipine [cytosol]

327. exit of acid metabolite of nifedipine into portal vein
   acid metabolite of nifedipine [cytosol] ⇌ acid metabolite of nifedipine [extracellular]
   Evidence: PMID 3203042

328. efflux of pitavastatin-M3 into bile
   ATP [cytosol] + H2O [cytosol] + pitavastatin-M3 [cytosol] → ADP [cytosol] + H+ [cytosol] + Pi [cytosol] + pitavastatin-M3 [extracellular]
   Genes: ABCG2

329. efflux of rosuvastatin-5S-lactone into bile
   ATP [cytosol] + H2O [cytosol] + rosuvastatin-5S-lactone [cytosol] → ADP [cytosol] + H+ [cytosol] + Pi [cytosol] + rosuvastatin-5S-lactone [extracellular]
   Genes: ABCG2

330. conversion of lactone to open acid form of rosuvastatin, EC 3.1.1.81
   2 H2O + rosuvastatin-5S-lactone → 2 H+ + rosuvastatin  (cytosol)
   Genes: LOC100929514
   Evidence: PMID 14693307, 11256847, 22108655, 11950779, 15801541

331. efflux of thiomethyl-sulphoxide-acetaminophen-glucuronide into hepatic vein
   ATP [cytosol] + H2O [cytosol] + thiomethyl-sulphoxide-acetaminophen-glucuronide [cytosol] → ADP [cytosol] + H+ [cytosol] + Pi [cytosol] + thiomethyl-sulphoxide-acetaminophen-glucuronide [extracellular]
   Evidence: PMID 1026559, 11215692

332. 1HIBUP Sitr
   1-hydroxy S-ibuprofen [endoplasmic reticulum] ⇌ 1-hydroxy S-ibuprofen [cytosol]

333. release of 1-hydroxy-ibuprofen into hepatic vein
   1-hydroxy S-ibuprofen [cytosol] ⇌ 1-hydroxy S-ibuprofen [extracellular]
   Evidence: PMID 9515184

334. 1HIBUPGLUitr
   1-hydroxy S-ibuprofen-glucuronide [endoplasmic reticulum] ⇌ 1-hydroxy S-ibuprofen-glucuronide [cytosol]

335. release of 1-hydroxy S-ibuprofen-glucuronide into hepatic vein
   1-hydroxy S-ibuprofen-glucuronide [cytosol] ⇌ 1-hydroxy S-ibuprofen-glucuronide [extracellular]
   Evidence: PMID 9515184

336. 2HATVACIDGLUCitr
   2-hydroxy-atorvastatin-acyl-glucuronide [endoplasmic reticulum] ⇌ 2-hydroxy-atorvastatin-acyl-glucuronide [cytosol]

337. efflux of 2-hydroxy-atorvastatin-acyl-glucuronide into bile
   ATP [cytosol] + H2O [cytosol] + 2-hydroxy-atorvastatin-acyl-glucuronide [cytosol] → ADP [cytosol] + H+ [cytosol] + Pi [cytosol] + 2-hydroxy-atorvastatin-acyl-glucuronide [extracellular]
   Genes: LOC100917353 or ABCC2 or LOC100932550
   Evidence: PMID 17470524, 16258024

338. 2HATVLACGLUCitr
   2-hydroxy-atorvastatin-lactone-glucuronide [endoplasmic reticulum] ⇌ 2-hydroxy-atorvastatin-lactone-glucuronide [cytosol]

339. efflux of 2-hydroxy-atorvastatin-lactone-glucuronide into bile
   ATP [cytosol] + H2O [cytosol] + 2-hydroxy-atorvastatin-lactone-glucuronide [cytosol] → ADP [cytosol] + H+ [cytosol] + Pi [cytosol] + 2-hydroxy-atorvastatin-lactone-glucuronide [extracellular]
   Genes: LOC100917353 or ABCC2 or LOC100932550
   Evidence: PMID 17470524, 16258024

340. 2HIBUPGLUC Sitr
   2-hydroxy S-ibuprofen-glucuronide [endoplasmic reticulum] ⇌ 2-hydroxy S-ibuprofen-glucuronide [cytosol]

341. release of 2-hydroxy S-ibuprofen-glucuronide into hepatic vein
   2-hydroxy S-ibuprofen-glucuronide [cytosol] ⇌ 2-hydroxy S-ibuprofen-glucuronide [extracellular]
   Evidence: PMID 9515184

342. 3HIBUPGLUC Sitr
   3-hydroxy S-ibuprofen-glucuronide [endoplasmic reticulum] ⇌ 3-hydroxy S-ibuprofen-glucuronide [cytosol]

343. release of 3-hydroxy S-ibuprofen-glucuronide into hepatic vein
   3-hydroxy S-ibuprofen-glucuronide [cytosol] ⇌ 3-hydroxy S-ibuprofen-glucuronide [extracellular]
   Evidence: PMID 9515184

344. 3OHACMPitr
   3-hydroxy-acetaminophen [cytosol] ⇌ 3-hydroxy-acetaminophen [endoplasmic reticulum]

345. 4HMDGLUCitr
   4-OH-midazolam-glucuronide [endoplasmic reticulum] ⇌ 4-OH-midazolam-glucuronide [cytosol]

346. efflux of 4-OH-midazolam-glucuronide into hepatic vein
   4-OH-midazolam-glucuronide [cytosol] ⇌ 4-OH-midazolam-glucuronide [extracellular]
   Evidence: PMID 18256203, 7199324

347. 6OHFVSitr
   6-hydroxy-fluvastatin [cytosol] ⇌ 6-hydroxy-fluvastatin [endoplasmic reticulum]

348. AM1ACCSitr
   AM1Ac (cyclosporine) [cytosol] ⇌ AM1Ac (cyclosporine) [endoplasmic reticulum]

349. AM1CGLCitr
   AM1c-glucuronide (cyclosporine) [cytosol] ⇌ AM1c-glucuronide (cyclosporine) [endoplasmic reticulum]

350. CARIBUP Sitr
   S-carboxy ibuprofen [cytosol] ⇌ S-carboxy ibuprofen [endoplasmic reticulum]

351. CARIBUPGLU Sitr
   S-carboxy ibuprofen glucuronide [cytosol] ⇌ S-carboxy ibuprofen glucuronide [endoplasmic reticulum]

352. CRVSM31itr
   cerivastatin-M31 [cytosol] ⇌ cerivastatin-M31 [endoplasmic reticulum]

353. DESFVSitr
   N-desisopropyl-fluvastatin [cytosol] ⇌ N-desisopropyl-fluvastatin [endoplasmic reticulum]

354. EPOXTACitr
   31-O-Desmethyl,19-Hydroxy,37, 39-Epoxy-tacrolimus [cytosol] ⇌ 31-O-Desmethyl,19-Hydroxy,37, 39-Epoxy-tacrolimus [endoplasmic reticulum]

355. FVSTETitr
   des-isopropyl-dihydro-fluvastatin-tetranor [cytosol] ⇌ des-isopropyl-dihydro-fluvastatin-tetranor [endoplasmic reticulum]